Hypericibacter-adhaerens (paromita98/RECONSTRUCTION-OF-GENOME-SCALE-METABOLIC-MODEL), a genome-scale metabolic model of Hypericibacter adhaerens: subsystems with one or two reactions (part 3 of 5)

AC-BUT-COATRANS
- Acetate + Butyryl-CoA ⇌ Acetyl-CoA + Butyrate in the cytosol. Butanoyl-CoA:acetate CoA-transferase (EC 2.8.3.8), no gene assigned.

L-proline degradation II (reductive Stickland reaction)
- L-Proline ⇌ D-Proline in the cytosol. proline racemase (EC 5.1.1.4), encoded by NZ_CP042582_1_2952589_2951588 or NZ_CP042582_1_2961860_2962867 or NZ_CP042582_1_4458248_4459246.

sphingolipid biosynthesis (yeast)
- H+ + L-Serine + Palmitoyl-CoA → CO2 + CoA + 3-Dehydrosphinganine in the cytosol. Palmitoyl-CoA:L-serine C-palmitoyltransferase (decarboxylating) (EC 2.3.1.50), encoded by NZ_CP042582_1_2678532_2679731.

4-hydroxybenzoate biosynthesis IV (plants)
- H2O + NAD + p-Hydroxybenzaldehyde ⇌ 2 H+ + NADH + 4-Hydroxybenzoate in the cytosol. 4-hydroxybenzaldehyde:NAD+ oxidoreductase (EC 1.2.1.28), encoded by NZ_CP042582_1_1089426_1090826 or NZ_CP042582_1_1991509_1992978 or NZ_CP042582_1_2425901_2427379 or NZ_CP042582_1_2951459_2949939 or NZ_CP042582_1_2965602_2967047 or NZ_CP042582_1_3361467_3360052 or NZ_CP042582_1_4032008_4030560 or NZ_CP042582_1_4076537_4075089 or NZ_CP042582_1_5062158_5063603 or NZ_CP042582_1_5355824_5357293 or NZ_CP042582_1_714560_713142 or NZ_CP042582_1_716219_714801.
- H2O + NAD + 3-Hydroxybenzaldehyde ⇌ 2 H+ + NADH + 3-Hydroxybenzoate in the cytosol. 3-hydroxybenzaldehyde:NAD+ oxidoreductase (EC 1.2.1.28), encoded by NZ_CP042582_1_1089426_1090826 or NZ_CP042582_1_1991509_1992978 or NZ_CP042582_1_2425901_2427379 or NZ_CP042582_1_2951459_2949939 or NZ_CP042582_1_2965602_2967047 or NZ_CP042582_1_3361467_3360052 or NZ_CP042582_1_4032008_4030560 or NZ_CP042582_1_4076537_4075089 or NZ_CP042582_1_5062158_5063603 or NZ_CP042582_1_5355824_5357293 or NZ_CP042582_1_714560_713142 or NZ_CP042582_1_716219_714801.

4-chlorobenzoate degradation
- H2O + 4-Hydroxybenzoyl-CoA → 2 H+ + CoA + 4-Hydroxybenzoate in the cytosol. 4-Hydroxybenzoyl-CoA hydrolase (EC 3.1.2.23), no gene assigned.
- H+ + O2 + NADPH + 4-Hydroxybenzoate → H2O + NADP + Protocatechuate in the cytosol. 4-hydroxybenzoate,NADPH:oxygen oxidoreductase (3-hydroxylating) (EC 1.14.13.2), no gene assigned.

4-methylphenol degradation to protocatechuate
- H+ + O2 + NADPH + 4-Hydroxybenzoate → H2O + NADP + Protocatechuate in the cytosol. 4-hydroxybenzoate,NADPH:oxygen oxidoreductase (3-hydroxylating) (EC 1.14.13.2), no gene assigned.

bisphenol A degradation
- H+ + O2 + NADPH + 4-Hydroxybenzoate → H2O + NADP + Protocatechuate in the cytosol. 4-hydroxybenzoate,NADPH:oxygen oxidoreductase (3-hydroxylating) (EC 1.14.13.2), no gene assigned.

polybrominated dihydroxylated diphenyl ethers biosynthesis
- H+ + O2 + NADPH + 4-Hydroxybenzoate → H2O + NADP + Protocatechuate in the cytosol. 4-hydroxybenzoate,NADPH:oxygen oxidoreductase (3-hydroxylating) (EC 1.14.13.2), no gene assigned.

spongiadioxin C biosynthesis
- H+ + O2 + NADPH + 4-Hydroxybenzoate → H2O + NADP + Protocatechuate in the cytosol. 4-hydroxybenzoate,NADPH:oxygen oxidoreductase (3-hydroxylating) (EC 1.14.13.2), no gene assigned.

phenol degradation II (anaerobic)
- ATP + CoA + 4-Hydroxybenzoate → PPi + AMP + 4-Hydroxybenzoyl-CoA in the cytosol. 4-Hydroxybenzoate:CoA ligase (AMP-forming) (EC 6.2.1.27), no gene assigned.

CMP-2-keto-3-deoxy-D-glycero-D-galacto-nononate biosynthesis
- ATP + D-Mannose → H+ + ADP + D-mannose-6-phosphate in the cytosol. ATP:D-mannose 6-phosphotransferase (EC 2.7.1.7), encoded by NZ_CP042582_1_3457847_3458761.

plastoquinol-9 biosynthesis I
- O2 + Phenylpyruvate → CO2 + 2-Hydroxyphenylacetate in the cytosol. Phenylpyruvate:oxygen oxidoreductase (hydroxylating,decarboxylating) (EC 1.13.11.27), encoded by NZ_CP042582_1_1448730_1449776.
- O2 + p-hydroxyphenylpyruvate → CO2 + Homogentisate in the cytosol. 4-Hydroxyphenylpyruvate:oxygen oxidoreductase (hydroxylating,decarboxylating) (EC 1.13.11.27), encoded by NZ_CP042582_1_1448730_1449776.

terrequinone A biosynthesis
- L-Tryptophan + Phenylpyruvate ⇌ Indolepyruvate + L-Phenylalanine in the cytosol. L-Tryptophan:phenylpyruvate aminotransferase (EC 2.6.1.28), no gene assigned.
- L-Phenylalanine + 4-methylthio 2-oxobutyrate ⇌ L-Methionine + Phenylpyruvate in the cytosol. methionine--phenylpyruvate transaminase (EC 2.6.1.28), no gene assigned.

UDP-alpha-D-galacturonate biosynthesis I (from UDP-D-glucuronate)
- UDPglucuronate ⇌ UDPgalacturonate in the cytosol. UDPglucuronate 4-epimerase (EC 5.1.3.6), encoded by NZ_CP042582_1_4444822_4443851.

L-ascorbate biosynthesis V (euglena, D-galacturonate pathway)
- UDPglucuronate ⇌ UDPgalacturonate in the cytosol. UDPglucuronate 4-epimerase (EC 5.1.3.6), encoded by NZ_CP042582_1_4444822_4443851.

L-citrulline degradation
- Carbamoylphosphate + Ornithine → Phosphate + H+ + Citrulline in the cytosol. Carbamoyl-phosphate:L-ornithine carbamoyltransferase (EC 2.1.3.3), encoded by NZ_CP042582_1_3218804_3217806.

S-methyl-5'-thioadenosine degradation IV
- H2O + 5-Methylthioadenosine ⇌ Adenine + 5-Methylthio-D-ribose in the cytosol. Methylthioadenosine methylthioribohydrolase (EC 3.2.2.9, 3.2.2.16), no gene assigned.

autoinducer AI-2 biosynthesis I
- H2O + 5-Methylthioadenosine ⇌ Adenine + 5-Methylthio-D-ribose in the cytosol. Methylthioadenosine methylthioribohydrolase (EC 3.2.2.9, 3.2.2.16), no gene assigned.

autoinducer AI-2 biosynthesis II (Vibrio)
- H2O + 5-Methylthioadenosine ⇌ Adenine + 5-Methylthio-D-ribose in the cytosol. Methylthioadenosine methylthioribohydrolase (EC 3.2.2.9, 3.2.2.16), no gene assigned.

S-methyl-5'-thioadenosine degradation I
- H2O + 5-Methylthioadenosine ⇌ Adenine + 5-Methylthio-D-ribose in the cytosol. Methylthioadenosine methylthioribohydrolase (EC 3.2.2.9, 3.2.2.16), no gene assigned.

S-methyl-5'-thioadenosine degradation II
- Phosphate + 5-Methylthioadenosine ⇌ Adenine + methylthioribose-1-phosphate in the cytosol. S-methyl-5'-thioadenosine:phosphate S-methyl-5-thio-alpha-D-ribosyl-transferase (EC 2.4.2.28), no gene assigned.
- Phosphate + 5'-Deoxyadenosine → Adenine + 5-Deoxyribose-1-phosphate in the cytosol. 5-deoxyadenosine phosphorylase (EC 2.4.2.28), no gene assigned.

benzoate degradation II (aerobic and anaerobic)
- ATP + CoA + Benzoate → PPi + H+ + AMP + Benzoyl-CoA in the cytosol. Benzoate:CoA ligase (AMP-forming) (EC 6.2.1.25), no gene assigned.

aminopropanol phosphate biosynthesis II
- NAD + L-Threonine → H+ + NADH + L-2-Amino-acetoacetate in the cytosol. L-Threonine:NAD+ oxidoreductase (EC 1.1.1.103), encoded by NZ_CP042582_1_1118602_1119621.

choline biosynthesis I
- ATP + Aminoethanol → H+ + ADP + Phosphoethanolamine in the cytosol. ATP:ethanolamine O-phosphotransferase (EC 2.7.1.82), encoded by NZ_CP042582_1_601914_600991.

phosphatidylethanolamine biosynthesis II
- ATP + Aminoethanol → H+ + ADP + Phosphoethanolamine in the cytosol. ATP:ethanolamine O-phosphotransferase (EC 2.7.1.82), encoded by NZ_CP042582_1_601914_600991.

UDP-beta-L-arabinose biosynthesis I (from UDP-alpha-D-xylose)
- UDP-L-arabinose ⇌ UDP-xylose in the cytosol. UDP-L-arabinose 4-epimerase (EC 5.1.3.5), no gene assigned.

Rapoport-Luebering glycolytic shunt
- H2O + DPG → Phosphate + 2 H+ + 3-Phosphoglycerate in the cytosol. 2,3-bisphospho-D-glycerate 2-phosphohydrolase (EC 5.4.2.11, 3.1.3.13), no gene assigned.
- 2-Phospho-D-glycerate ⇌ 3-Phosphoglycerate in the cytosol. 2-Phospho-D-glycerate 2,3-phosphomutase (EC 5.4.2.12), encoded by NZ_CP042582_1_5194472_5195986.

L-arabinose degradation I
- ATP + D-Ribulose → H+ + ADP + D-Ribulose5-phosphate in the cytosol. ATP:D-ribulose 5-phosphotransferase (EC 2.7.1.47), encoded by NZ_CP042582_1_1165164_1163878.

D-arabinose degradation II
- ATP + D-Ribulose → H+ + ADP + D-Ribulose5-phosphate in the cytosol. ATP:D-ribulose 5-phosphotransferase (EC 2.7.1.47), encoded by NZ_CP042582_1_1165164_1163878.

succinoglycan biosynthesis
- UDP-galactose + Undecaprenylphosphate ⇌ UMP + alpha-D-Galactosyl-diphosphoundecaprenol in the cytosol. UDP galactose:undecaprenyl-phosphate galactose phosphotransferase (EC 2.7.8.6), no gene assigned.

Salmonella enterica serotype O:4 O antigen biosynthesis (group B1)
- UDP-galactose + Undecaprenylphosphate ⇌ UMP + alpha-D-Galactosyl-diphosphoundecaprenol in the cytosol. UDP galactose:undecaprenyl-phosphate galactose phosphotransferase (EC 2.7.8.6), no gene assigned.

Salmonella enterica serotype O:8 O antigen biosynthesis
- UDP-galactose + Undecaprenylphosphate ⇌ UMP + alpha-D-Galactosyl-diphosphoundecaprenol in the cytosol. UDP galactose:undecaprenyl-phosphate galactose phosphotransferase (EC 2.7.8.6), no gene assigned.

Salmonella enterica serotype O:9 O antigen biosynthesis
- UDP-galactose + Undecaprenylphosphate ⇌ UMP + alpha-D-Galactosyl-diphosphoundecaprenol in the cytosol. UDP galactose:undecaprenyl-phosphate galactose phosphotransferase (EC 2.7.8.6), no gene assigned.

Salmonella enterica serotype O:3,10 O antigen biosynthesis
- UDP-galactose + Undecaprenylphosphate ⇌ UMP + alpha-D-Galactosyl-diphosphoundecaprenol in the cytosol. UDP galactose:undecaprenyl-phosphate galactose phosphotransferase (EC 2.7.8.6), no gene assigned.

Salmonella enterica serotype O:9,46 O antigen biosynthesis
- UDP-galactose + Undecaprenylphosphate ⇌ UMP + alpha-D-Galactosyl-diphosphoundecaprenol in the cytosol. UDP galactose:undecaprenyl-phosphate galactose phosphotransferase (EC 2.7.8.6), no gene assigned.

Salmonella enterica serotype O:2 O antigen biosynthesis
- UDP-galactose + Undecaprenylphosphate ⇌ UMP + alpha-D-Galactosyl-diphosphoundecaprenol in the cytosol. UDP galactose:undecaprenyl-phosphate galactose phosphotransferase (EC 2.7.8.6), no gene assigned.

Salmonella enterica serotype O:9,46,27 O antigen biosynthesis
- UDP-galactose + Undecaprenylphosphate ⇌ UMP + alpha-D-Galactosyl-diphosphoundecaprenol in the cytosol. UDP galactose:undecaprenyl-phosphate galactose phosphotransferase (EC 2.7.8.6), no gene assigned.

Porphyromonas gingivalis O-LPS antigen biosynthesis
- UDP-galactose + Undecaprenylphosphate ⇌ UMP + alpha-D-Galactosyl-diphosphoundecaprenol in the cytosol. UDP galactose:undecaprenyl-phosphate galactose phosphotransferase (EC 2.7.8.6), no gene assigned.

D-galacturonate degradation I
- D-Altronate → H2O + 2-keto-3-deoxygluconate in the cytosol. D-altronate hydro-lyase (2-dehydro-3-deoxy-D-gluconate-forming) (EC 4.2.1.7), encoded by NZ_CP042582_1_564313_562814.

4-deoxy-L-threo-hex-4-enopyranuronate degradation
- NAD + 2-keto-3-deoxygluconate ⇌ H+ + NADH + 2,5-Diketo-3-deoxy-D-gluconate in the cytosol. 2-Dehydro-3-deoxy-D-gluconate:NAD+ 5-oxidoreductase (EC 1.1.1.125), encoded by NZ_CP042582_1_5516350_5515604.

3,6-anhydro-alpha-L-galactopyranose degradation
- NAD + 2-keto-3-deoxygluconate ⇌ H+ + NADH + 2,5-Diketo-3-deoxy-D-gluconate in the cytosol. 2-Dehydro-3-deoxy-D-gluconate:NAD+ 5-oxidoreductase (EC 1.1.1.125), encoded by NZ_CP042582_1_5516350_5515604.

2-deoxy-D-glucose 6-phosphate degradation
- NAD + 2-keto-3-deoxygluconate ⇌ H+ + NADH + 2,5-Diketo-3-deoxy-D-gluconate in the cytosol. 2-Dehydro-3-deoxy-D-gluconate:NAD+ 5-oxidoreductase (EC 1.1.1.125), encoded by NZ_CP042582_1_5516350_5515604.
- NAD + 2-Deoxy-D-gluconate ⇌ H+ + NADH + 3-Dehydro-2-deoxy-D-gluconate in the cytosol. 2-deoxy-D-gluconate 3-dehydrogenase (EC 1.1.1.125), encoded by NZ_CP042582_1_3163630_3162878 or NZ_CP042582_1_5516350_5515604.

phthalate degradation (aerobic)
- H+ + 3,4-Dihydroxyphthalate → CO2 + Protocatechuate in the cytosol. 3,4-Dihydroxyphthalate carboxy-lyase (3,4-dihydroxybenzoate-forming) (EC 4.1.1.69), no gene assigned.

D-arabitol degradation
- ATP + D-Lyxulose → H+ + ADP + D-Xylulose5-phosphate in the cytosol. ATP:D-xylulose 5-phosphotransferase (EC 2.7.1.17), encoded by NZ_CP042582_1_3197178_3195685.

xylitol degradation
- NAD + Xylitol ⇌ H+ + NADH + D-Lyxulose in the cytosol. Xylitol:NAD+ 2-oxidoreductase (D-xylulose-forming) (EC 1.1.1.9), no gene assigned.
- ATP + D-Lyxulose → H+ + ADP + D-Xylulose5-phosphate in the cytosol. ATP:D-xylulose 5-phosphotransferase (EC 2.7.1.17), encoded by NZ_CP042582_1_3197178_3195685.

D-xylose degradation I
- ATP + D-Lyxulose → H+ + ADP + D-Xylulose5-phosphate in the cytosol. ATP:D-xylulose 5-phosphotransferase (EC 2.7.1.17), encoded by NZ_CP042582_1_3197178_3195685.

tetrahydrofolate salvage from 5,10-methenyltetrahydrofolate
- H2O + 5-10-Methenyltetrahydrofolate ⇌ H+ + 10-Formyltetrahydrofolate in the cytosol. 5,10-Methenyltetrahydrofolate 5-hydrolase(decyclizing) (EC 3.5.4.9), encoded by NZ_CP042582_1_5451775_5452665.
- 10-Formyltetrahydrofolate + GAR ⇌ H+ + Tetrahydrofolate + N-Formyl-GAR in the cytosol. 10-Formyltetrahydrofolate:5'-phosphoribosylglycinamide formyltransferase (EC 2.1.2.2), no gene assigned.

geranyl diphosphate biosynthesis
- Isopentenyldiphosphate + DMAPP ⇌ PPi + H+ + Geranyldiphosphate in the cytosol. Dimethylallyl-diphosphate:isopentenyl-diphosphate (EC 2.5.1.1), no gene assigned.

trans, trans-farnesyl diphosphate biosynthesis
- Isopentenyldiphosphate + DMAPP ⇌ PPi + H+ + Geranyldiphosphate in the cytosol. Dimethylallyl-diphosphate:isopentenyl-diphosphate (EC 2.5.1.1), no gene assigned.
- Isopentenyldiphosphate + Geranyldiphosphate → PPi + H+ + Farnesyldiphosphate in the cytosol. Geranyl-diphosphate:isopentenyl-diphosphate geranyltrans-transferase (EC 2.5.1.10), no gene assigned.

(3S)-linalool biosynthesis
- Isopentenyldiphosphate + DMAPP ⇌ PPi + H+ + Geranyldiphosphate in the cytosol. Dimethylallyl-diphosphate:isopentenyl-diphosphate (EC 2.5.1.1), no gene assigned.

linalool biosynthesis I
- Isopentenyldiphosphate + DMAPP ⇌ PPi + H+ + Geranyldiphosphate in the cytosol. Dimethylallyl-diphosphate:isopentenyl-diphosphate (EC 2.5.1.1), no gene assigned.

ipsdienol biosynthesis
- Isopentenyldiphosphate + DMAPP ⇌ PPi + H+ + Geranyldiphosphate in the cytosol. Dimethylallyl-diphosphate:isopentenyl-diphosphate (EC 2.5.1.1), no gene assigned.

viridicatumtoxin biosynthesis
- Isopentenyldiphosphate + DMAPP ⇌ PPi + H+ + Geranyldiphosphate in the cytosol. Dimethylallyl-diphosphate:isopentenyl-diphosphate (EC 2.5.1.1), no gene assigned.

(3R)-linalool biosynthesis
- Isopentenyldiphosphate + DMAPP ⇌ PPi + H+ + Geranyldiphosphate in the cytosol. Dimethylallyl-diphosphate:isopentenyl-diphosphate (EC 2.5.1.1), no gene assigned.

taurine degradation III
- 2-Oxoglutarate + Taurine → L-Glutamate + Sulfoacetaldehyde in the cytosol. Taurine:2-oxoglutarate aminotransferase (EC 2.6.1.55), encoded by NZ_CP042582_1_1463447_1464676 or NZ_CP042582_1_2664959_2666338 or NZ_CP042582_1_3052807_3054156 or NZ_CP042582_1_3054209_3055579 or NZ_CP042582_1_4176602_4177951 or NZ_CP042582_1_4734161_4735462 or NZ_CP042582_1_4968025_4969353.

bacilysin biosynthesis
- Chorismate → Prephenate in the cytosol. Chorismate pyruvatemutase (EC 5.4.99.5), no gene assigned.

4-aminobenzoate biosynthesis
- L-Glutamine + Chorismate ⇌ L-Glutamate + ADC in the cytosol. chorismate:L-glutamine aminotransferase (EC 2.6.1.85, 6.3.5.8), encoded by (NZ_CP042582_1_2546347_2547717 or NZ_CP042582_1_2945166_2943406) and NZ_CP042582_1_2550229_2550789.
- ADC → H+ + Pyruvate + ABEE in the cytosol. 4-amino-4-deoxychorismate pyruvate-lyase (EC 4.1.3.38), encoded by NZ_CP042582_1_2945166_2943406.

chloramphenicol biosynthesis
- L-Glutamine + Chorismate ⇌ L-Glutamate + ADC in the cytosol. chorismate:L-glutamine aminotransferase (EC 2.6.1.85, 6.3.5.8), encoded by (NZ_CP042582_1_2546347_2547717 or NZ_CP042582_1_2945166_2943406) and NZ_CP042582_1_2550229_2550789.

3-dimethylallyl-4-hydroxybenzoate biosynthesis
- NAD + Prephenate → CO2 + NADH + p-hydroxyphenylpyruvate in the cytosol. Prephenate:NAD+ oxidoreductase(decarboxylating) (EC 1.3.1.12), encoded by NZ_CP042582_1_4955787_4955047.

D-gluconate degradation
- ATP + GLCN → H+ + ADP + 6-Phospho-D-gluconate in the cytosol. ATP:D-Gluconate 6-phosphotransferase (EC 2.7.1.12), no gene assigned.

indole-3-acetate degradation II
- H+ + Benzoylformate → CO2 + Benzaldehyde in the cytosol. benzoylformate carboxy-lyase (benzaldehyde-forming) (EC 4.1.1.7), no gene assigned.
- H+ + 4-Hydroxybenzoylformate → CO2 + p-Hydroxybenzaldehyde in the cytosol. 4-Hydroxybenzoylformate carboxy-lyase (EC 4.1.1.7), no gene assigned.

L-phenylalanine degradation I (aerobic)
- O2 + L-Phenylalanine + Tetrahydrobiopterin → H2O + L-Tyrosine + Dihydrobiopterin in the cytosol. L-Phenylalanine,tetrahydrobiopterin:oxygen oxidoreductase (4-hydroxylating) (EC 1.14.16.1), encoded by NZ_CP042582_1_1450501_1451283.
- O2 + L-Phenylalanine + Tetrahydrobiopterin → L-Tyrosine + 4a-Hydroxytetrahydrobiopterin in the cytosol. L-phenylalanine,tetrahydrobiopterin:oxygen oxidoreductase(4-hydroxylating) (EC 1.14.16.1), encoded by NZ_CP042582_1_1450501_1451283.

L-tyrosine biosynthesis IV
- O2 + L-Phenylalanine + Tetrahydrobiopterin → H2O + L-Tyrosine + Dihydrobiopterin in the cytosol. L-Phenylalanine,tetrahydrobiopterin:oxygen oxidoreductase (4-hydroxylating) (EC 1.14.16.1), encoded by NZ_CP042582_1_1450501_1451283.
- O2 + L-Phenylalanine + Tetrahydrobiopterin → L-Tyrosine + 4a-Hydroxytetrahydrobiopterin in the cytosol. L-phenylalanine,tetrahydrobiopterin:oxygen oxidoreductase(4-hydroxylating) (EC 1.14.16.1), encoded by NZ_CP042582_1_1450501_1451283.

L-phenylalanine degradation V
- O2 + L-Phenylalanine + Tetrahydrobiopterin → H2O + L-Tyrosine + Dihydrobiopterin in the cytosol. L-Phenylalanine,tetrahydrobiopterin:oxygen oxidoreductase (4-hydroxylating) (EC 1.14.16.1), encoded by NZ_CP042582_1_1450501_1451283.
- O2 + L-Phenylalanine + Tetrahydrobiopterin → L-Tyrosine + 4a-Hydroxytetrahydrobiopterin in the cytosol. L-phenylalanine,tetrahydrobiopterin:oxygen oxidoreductase(4-hydroxylating) (EC 1.14.16.1), encoded by NZ_CP042582_1_1450501_1451283.

3-dehydroquinate biosynthesis I
- H2O + Phosphoenolpyruvate + D-Erythrose4-phosphate → Phosphate + DAHP in the cytosol. Phosphoenolpyruvate:D-erythrose-4-phosphate C-(1-carboxyvinyl)transferase (phosphate hydrolysing, 2-carboxy-2-oxoethyl-forming) (EC 2.5.1.54, 4.1.2.15), encoded by NZ_CP042582_1_1367437_1366436.
- DAHP → Phosphate + 5-Dehydroquinate in the cytosol. 2-Dehydro-3-deoxy-D-arabino-heptonate 7-phosphate phosphate-lyase (cyclyzing) (EC 4.2.3.4, 4.6.1.3), encoded by NZ_CP042582_1_4753663_4754703.

pyrimidine ribonucleosides degradation
- Phosphate + Uridine ⇌ Uracil + Ribose 1-phosphate in the cytosol. Uridine:phosphate alpha-D-ribosyltransferase (EC 2.4.2.2, 2.4.2.3), no gene assigned.
- Ribose 1-phosphate + 5-FU ⇌ Phosphate + 5-Fluorouridine in the cytosol. 5-fluorouridine:phosphate alpha-D-ribosyltransferase (EC 2.4.2.2, 2.4.2.3), no gene assigned.

D-glucuronate degradation I
- NADP + Xylitol ⇌ H+ + NADPH + L-Lyxulose in the cytosol. Xylitol:NADP+ 4-oxidoreductase (L-xylulose-forming) (EC 1.1.1.10), no gene assigned.
- NAD + Gulonate ⇌ H+ + NADH + 3-Dehydro-L-gulonate in the cytosol. L-Gulonate:NAD+ 3-oxidoreductase (EC 1.1.1.45), encoded by NZ_CP042582_1_4014116_4013196 or NZ_CP042582_1_4577882_4576962.

homospermidine biosynthesis
- Putrescine + Spermidine ⇌ Homospermidine + 1,3-Propanediamine in the cytosol. Spermidine:putrescine 4-aminobutyltransferase (propane-1,3-diamine-forming) (EC 2.5.1.44, 2.5.1.45), encoded by NZ_CP042582_1_4954687_4953296.

thiosulfate disproportionation IV (rhodanese)
- HCN + H2S2O3 → H+ + Sulfite + Thiocyanate in the cytosol. thiosulfate:cyanide sulfurtranserase (EC 2.8.1.1), no gene assigned.

ferrichrome A biosynthesis
- H2O + Acetyl-CoA + Acetoacetyl-CoA → H+ + CoA + HMG-CoA in the cytosol. acetyl-CoA:acetoacetyl-CoA C-acetyltransferase (thioester-hydrolysing, carboxymethyl-forming) (EC 2.3.3.10, 4.1.3.5), no gene assigned.
- HMG-CoA ⇌ H2O + 3-Methylglutaconyl-CoA in the cytosol. (S)-3-Hydroxy-3-methylglutaryl-CoA hydro-lyase (trans-3-methylglutaconyl-CoA-forming) (EC 4.2.1.18), encoded by NZ_CP042582_1_2125234_2126004.

L-arginine degradation XI
- H2O + 4-Guanidinobutanoate → Urea + GABA in the cytosol. 4-Guanidinobutanoate amidinohydrolase (EC 3.5.3.7), encoded by NZ_CP042582_1_1936678_1935731 or NZ_CP042582_1_2244715_2245638 or NZ_CP042582_1_3989107_3988181.

L-arginine degradation XII
- H2O + 4-Guanidinobutanoate → Urea + GABA in the cytosol. 4-Guanidinobutanoate amidinohydrolase (EC 3.5.3.7), encoded by NZ_CP042582_1_1936678_1935731 or NZ_CP042582_1_2244715_2245638 or NZ_CP042582_1_3989107_3988181.
- H+ + 2-Oxo-5-guanidinopentanoate → CO2 + 4-Guanidinobutanal in the cytosol. 2-oxo-5-Guanidinopentanoate carboxy-lyase (EC 4.1.1.75), encoded by NZ_CP042582_1_2844025_2845605.

methyl phomopsenoate biosynthesis
- Isopentenyldiphosphate + Geranyldiphosphate → PPi + H+ + Farnesyldiphosphate in the cytosol. Geranyl-diphosphate:isopentenyl-diphosphate geranyltrans-transferase (EC 2.5.1.10), no gene assigned.
- Farnesyldiphosphate + Isopentenyldiphosphate → PPi + H+ + Geranylgeranyl diphosphate in the cytosol. trans,trans-Farnesyl-diphosphate:isopentenyl-diphosphate farnesyltranstransferase (EC 2.5.1.29), no gene assigned.

geranylgeranyl diphosphate biosynthesis
- Farnesyldiphosphate + Isopentenyldiphosphate → PPi + H+ + Geranylgeranyl diphosphate in the cytosol. trans,trans-Farnesyl-diphosphate:isopentenyl-diphosphate farnesyltranstransferase (EC 2.5.1.29), no gene assigned.

fusicoccin A biosynthesis
- Farnesyldiphosphate + Isopentenyldiphosphate → PPi + H+ + Geranylgeranyl diphosphate in the cytosol. trans,trans-Farnesyl-diphosphate:isopentenyl-diphosphate farnesyltranstransferase (EC 2.5.1.29), no gene assigned.

plaunotol biosynthesis
- Farnesyldiphosphate + Isopentenyldiphosphate → PPi + H+ + Geranylgeranyl diphosphate in the cytosol. trans,trans-Farnesyl-diphosphate:isopentenyl-diphosphate farnesyltranstransferase (EC 2.5.1.29), no gene assigned.

paspaline biosynthesis
- Farnesyldiphosphate + Isopentenyldiphosphate → PPi + H+ + Geranylgeranyl diphosphate in the cytosol. trans,trans-Farnesyl-diphosphate:isopentenyl-diphosphate farnesyltranstransferase (EC 2.5.1.29), no gene assigned.

brassicicene C biosynthesis
- Farnesyldiphosphate + Isopentenyldiphosphate → PPi + H+ + Geranylgeranyl diphosphate in the cytosol. trans,trans-Farnesyl-diphosphate:isopentenyl-diphosphate farnesyltranstransferase (EC 2.5.1.29), no gene assigned.

ophiobolin F biosynthesis
- Farnesyldiphosphate + Isopentenyldiphosphate → PPi + H+ + Geranylgeranyl diphosphate in the cytosol. trans,trans-Farnesyl-diphosphate:isopentenyl-diphosphate farnesyltranstransferase (EC 2.5.1.29), no gene assigned.

ferulate degradation
- ATP + CoA + Ferulate → PPi + H+ + AMP + Feruloyl-CoA in the cytosol. Ferulate:CoA ligase (AMP-forming) (EC 6.2.1.34), encoded by NZ_CP042582_1_1697096_1695576 or NZ_CP042582_1_2028288_2026864 or NZ_CP042582_1_4995537_4996955 or NZ_CP042582_1_5336365_5334329 or NZ_CP042582_1_5761591_5760182.

cyclohexanol degradation
- H+ + NADH + Cyclohexanone ⇌ NAD + Hexalin in the cytosol. cyclohexanol:NAD+ oxidoreductase (EC 1.1.1.90), no gene assigned.
- H2O + NADP + 6-Oxohexanoate ⇌ 2 H+ + NADPH + Adipate in the cytosol. 6-Oxohexanoate:NADP oxidoreductase (EC 1.2.1.4), encoded by NZ_CP042582_1_1089417_1090826 or NZ_CP042582_1_1793928_1795355 or NZ_CP042582_1_1991488_1992942 or NZ_CP042582_1_2425901_2427379 or NZ_CP042582_1_2951513_2950020 or NZ_CP042582_1_2965620_2967080 or NZ_CP042582_1_3361461_3360064 or NZ_CP042582_1_4032050_4030602 or NZ_CP042582_1_4076537_4075089 or NZ_CP042582_1_4664108_4662582 or NZ_CP042582_1_5062149_5063594 or NZ_CP042582_1_5118402_5119871 or NZ_CP042582_1_5321976_5320555 or NZ_CP042582_1_5355824_5357293 or NZ_CP042582_1_714581_713151 or NZ_CP042582_1_716222_714810 or NZ_CP042582_1_722218_720725 or NZ_CP042582_1_957143_958567.

methylglyoxal degradation II
- H+ + NADPH + 2-Oxopropanal → NADP + L-Lactaldehyde in the cytosol. (S)-Lactaldehyde:NADP+ oxidoreductase (EC 1.1.1.283), encoded by NZ_CP042582_1_4682202_4681402.

fucose degradation
- L-Fuculose1-phosphate ⇌ Glycerone-phosphate + L-Lactaldehyde in the cytosol. L-Fuculose-1-phosphate lactaldehyde-lyase (EC 4.1.2.17), encoded by NZ_CP042582_1_1165964_1165323 or NZ_CP042582_1_356734_356123 or NZ_CP042582_1_4609397_4608690.

L-lysine degradation III
- 2-Oxoglutarate + 5-Aminopentanoate ⇌ L-Glutamate + 5-Oxopentanoate in the cytosol. 5-Aminopentanoate:2-oxoglutarate aminotransferase (EC 2.6.1.48), encoded by NZ_CP042582_1_4076895_4078169.
- H2O + NAD + 5-Oxopentanoate ⇌ 2 H+ + NADH + Glutarate in the cytosol. glutarate-semialdehyde:NAD+ oxidoreductase (EC 1.2.1.20), encoded by NZ_CP042582_1_1089426_1090826 or NZ_CP042582_1_1453657_1452206 or NZ_CP042582_1_1532185_1530797 or NZ_CP042582_1_1793949_1795343 or NZ_CP042582_1_1991446_1992924 or NZ_CP042582_1_2425856_2427349 or NZ_CP042582_1_2951546_2950020 or NZ_CP042582_1_2965782_2967065 or NZ_CP042582_1_3060313_3058838 or NZ_CP042582_1_3361461_3360064 or NZ_CP042582_1_4032014_4030614 or NZ_CP042582_1_4076552_4075080 or NZ_CP042582_1_4664108_4662582 or NZ_CP042582_1_5062143_5063585 or NZ_CP042582_1_5118414_5119880 or NZ_CP042582_1_5321976_5320555 or NZ_CP042582_1_5355824_5357293 or NZ_CP042582_1_714560_713142 or NZ_CP042582_1_716219_714801 or NZ_CP042582_1_722218_720725 or NZ_CP042582_1_957143_958567.

dTDP-D-forosamine biosynthesis
- Glucose-1-phosphate + TTP ⇌ PPi + dTDPglucose in the cytosol. dTTP:alpha-D-glucose-1-phosphate thymidylyltransferase (EC 2.7.7.24), encoded by NZ_CP042582_1_1712853_1712005.
- dTDPglucose → H2O + dTDP-4-oxo-6-deoxy-D-glucose in the cytosol. dTDPglucose 4,6-hydro-lyase (EC 4.2.1.46), encoded by NZ_CP042582_1_1714896_1713847.

dTDP-D-desosamine biosynthesis
- Glucose-1-phosphate + TTP ⇌ PPi + dTDPglucose in the cytosol. dTTP:alpha-D-glucose-1-phosphate thymidylyltransferase (EC 2.7.7.24), encoded by NZ_CP042582_1_1712853_1712005.
- dTDPglucose → H2O + dTDP-4-oxo-6-deoxy-D-glucose in the cytosol. dTDPglucose 4,6-hydro-lyase (EC 4.2.1.46), encoded by NZ_CP042582_1_1714896_1713847.

dTDP-3-acetamido-alpha-D-fucose biosynthesis
- Glucose-1-phosphate + TTP ⇌ PPi + dTDPglucose in the cytosol. dTTP:alpha-D-glucose-1-phosphate thymidylyltransferase (EC 2.7.7.24), encoded by NZ_CP042582_1_1712853_1712005.
- dTDPglucose → H2O + dTDP-4-oxo-6-deoxy-D-glucose in the cytosol. dTDPglucose 4,6-hydro-lyase (EC 4.2.1.46), encoded by NZ_CP042582_1_1714896_1713847.

dTDP-D-olivose, dTDP-D-oliose and dTDP-D-mycarose biosynthesis
- Glucose-1-phosphate + TTP ⇌ PPi + dTDPglucose in the cytosol. dTTP:alpha-D-glucose-1-phosphate thymidylyltransferase (EC 2.7.7.24), encoded by NZ_CP042582_1_1712853_1712005.
- dTDPglucose → H2O + dTDP-4-oxo-6-deoxy-D-glucose in the cytosol. dTDPglucose 4,6-hydro-lyase (EC 4.2.1.46), encoded by NZ_CP042582_1_1714896_1713847.

dTDP-L-olivose biosynthesis
- Glucose-1-phosphate + TTP ⇌ PPi + dTDPglucose in the cytosol. dTTP:alpha-D-glucose-1-phosphate thymidylyltransferase (EC 2.7.7.24), encoded by NZ_CP042582_1_1712853_1712005.
- dTDPglucose → H2O + dTDP-4-oxo-6-deoxy-D-glucose in the cytosol. dTDPglucose 4,6-hydro-lyase (EC 4.2.1.46), encoded by NZ_CP042582_1_1714896_1713847.

dTDP-L-mycarose biosynthesis
- Glucose-1-phosphate + TTP ⇌ PPi + dTDPglucose in the cytosol. dTTP:alpha-D-glucose-1-phosphate thymidylyltransferase (EC 2.7.7.24), encoded by NZ_CP042582_1_1712853_1712005.
- dTDPglucose → H2O + dTDP-4-oxo-6-deoxy-D-glucose in the cytosol. dTDPglucose 4,6-hydro-lyase (EC 4.2.1.46), encoded by NZ_CP042582_1_1714896_1713847.

dTDP-L-megosamine biosynthesis
- Glucose-1-phosphate + TTP ⇌ PPi + dTDPglucose in the cytosol. dTTP:alpha-D-glucose-1-phosphate thymidylyltransferase (EC 2.7.7.24), encoded by NZ_CP042582_1_1712853_1712005.
- dTDPglucose → H2O + dTDP-4-oxo-6-deoxy-D-glucose in the cytosol. dTDPglucose 4,6-hydro-lyase (EC 4.2.1.46), encoded by NZ_CP042582_1_1714896_1713847.

dTDP-D-beta-fucofuranose biosynthesis
- Glucose-1-phosphate + TTP ⇌ PPi + dTDPglucose in the cytosol. dTTP:alpha-D-glucose-1-phosphate thymidylyltransferase (EC 2.7.7.24), encoded by NZ_CP042582_1_1712853_1712005.
- dTDPglucose → H2O + dTDP-4-oxo-6-deoxy-D-glucose in the cytosol. dTDPglucose 4,6-hydro-lyase (EC 4.2.1.46), encoded by NZ_CP042582_1_1714896_1713847.

dTDP-N-acetylthomosamine biosynthesis
- Glucose-1-phosphate + TTP ⇌ PPi + dTDPglucose in the cytosol. dTTP:alpha-D-glucose-1-phosphate thymidylyltransferase (EC 2.7.7.24), encoded by NZ_CP042582_1_1712853_1712005.
- dTDPglucose → H2O + dTDP-4-oxo-6-deoxy-D-glucose in the cytosol. dTDPglucose 4,6-hydro-lyase (EC 4.2.1.46), encoded by NZ_CP042582_1_1714896_1713847.

dTDP-N-acetylviosamine biosynthesis
- Glucose-1-phosphate + TTP ⇌ PPi + dTDPglucose in the cytosol. dTTP:alpha-D-glucose-1-phosphate thymidylyltransferase (EC 2.7.7.24), encoded by NZ_CP042582_1_1712853_1712005.
- dTDPglucose → H2O + dTDP-4-oxo-6-deoxy-D-glucose in the cytosol. dTDPglucose 4,6-hydro-lyase (EC 4.2.1.46), encoded by NZ_CP042582_1_1714896_1713847.

dTDP-6-deoxy-alpha-D-allose biosynthesis
- Glucose-1-phosphate + TTP ⇌ PPi + dTDPglucose in the cytosol. dTTP:alpha-D-glucose-1-phosphate thymidylyltransferase (EC 2.7.7.24), encoded by NZ_CP042582_1_1712853_1712005.
- dTDPglucose → H2O + dTDP-4-oxo-6-deoxy-D-glucose in the cytosol. dTDPglucose 4,6-hydro-lyase (EC 4.2.1.46), encoded by NZ_CP042582_1_1714896_1713847.

dTDP-beta-L-4-epi-vancosamine biosynthesis
- Glucose-1-phosphate + TTP ⇌ PPi + dTDPglucose in the cytosol. dTTP:alpha-D-glucose-1-phosphate thymidylyltransferase (EC 2.7.7.24), encoded by NZ_CP042582_1_1712853_1712005.
- dTDPglucose → H2O + dTDP-4-oxo-6-deoxy-D-glucose in the cytosol. dTDPglucose 4,6-hydro-lyase (EC 4.2.1.46), encoded by NZ_CP042582_1_1714896_1713847.

dTDP-beta-L-digitoxose biosynthesis
- Glucose-1-phosphate + TTP ⇌ PPi + dTDPglucose in the cytosol. dTTP:alpha-D-glucose-1-phosphate thymidylyltransferase (EC 2.7.7.24), encoded by NZ_CP042582_1_1712853_1712005.
- dTDPglucose → H2O + dTDP-4-oxo-6-deoxy-D-glucose in the cytosol. dTDPglucose 4,6-hydro-lyase (EC 4.2.1.46), encoded by NZ_CP042582_1_1714896_1713847.

dTDP-D-ravidosamine and dTDP-4-acetyl-D-ravidosamine biosynthesis
- Glucose-1-phosphate + TTP ⇌ PPi + dTDPglucose in the cytosol. dTTP:alpha-D-glucose-1-phosphate thymidylyltransferase (EC 2.7.7.24), encoded by NZ_CP042582_1_1712853_1712005.
- dTDPglucose → H2O + dTDP-4-oxo-6-deoxy-D-glucose in the cytosol. dTDPglucose 4,6-hydro-lyase (EC 4.2.1.46), encoded by NZ_CP042582_1_1714896_1713847.

DIBOA-glucoside biosynthesis
- Indoleglycerol phosphate ⇌ indol + Glyceraldehyde3-phosphate in the cytosol. (1S,2R)-1-C-(indol-3-yl)glycerol 3-phosphate D-glyceraldehyde-3-phosphate-lyase (EC 4.2.1.20), encoded by NZ_CP042582_1_225809_225009 and NZ_CP042582_1_227065_225881.

(S,S)-butanediol degradation
- NAD + (S,S)-2,3-Butanediol ⇌ H+ + NADH + ACTN in the cytosol. (S,S)-Butane-2,3-diol:NAD+ oxidoreductase (EC 1.1.1.76), no gene assigned.

(S,S)-butanediol biosynthesis
- NAD + (S,S)-2,3-Butanediol ⇌ H+ + NADH + ACTN in the cytosol. (S,S)-Butane-2,3-diol:NAD+ oxidoreductase (EC 1.1.1.76), no gene assigned.

D-carnitine degradation II
- NAD + Carnitine ⇌ H+ + NADH + 3-Dehydrocarnitine in the cytosol. Carnitine:NAD+ 3-oxidoreductase (EC 1.1.1.108), encoded by NZ_CP042582_1_2272709_2273656 or NZ_CP042582_1_2807996_2808862.

quinate degradation II
- NADP + Shikimate ⇌ H+ + NADPH + 3-Dehydroshikimate in the cytosol. Shikimate:NADP+ 3-oxidoreductase (EC 1.1.1.25), encoded by NZ_CP042582_1_5590786_5589977.
- 5-Dehydroquinate → H2O + 3-Dehydroshikimate in the cytosol. 3-Dehydroquinate hydro-lyase (EC 4.2.1.10), no gene assigned.

trimethylamine degradation
- O2 + NADH + (CH3)3N → H2O + NAD + (CH3)3NO in the cytosol. N,N,N-trimethylamine,NADPH:oxygen oxidoreductase (N-oxide-forming) (EC 1.14.13.8, 1.13.12.11), encoded by NZ_CP042582_1_4346319_4345054.
- H+ + (CH3)3NO → Formaldehyde + (CH3)2NH in the cytosol. Trimethylamine-N-oxide formaldehyde-lyase (EC 4.1.2.32), encoded by NZ_CP042582_1_2828131_2825822.

L-arabinose degradation V
- H2O + L-Arabinono-1,4-lactone ⇌ H+ + L-Arabinonate in the cytosol. L-Arabinono-1,4-lactone lactonohydrolase (EC 3.1.1.15), no gene assigned.
- L-Arabinonate → H2O + 2-Dehydro-3-deoxy-L-pentonate in the cytosol. L-Arabinonate hydro-lyase (EC 4.2.1.25), encoded by NZ_CP042582_1_2320222_2321865 or NZ_CP042582_1_3165393_3163669 or NZ_CP042582_1_4397111_4395276.

phenylethylamine degradation II
- H2O + NAD + alpha-Tolualdehyde ⇌ H+ + NADH + PACT in the cytosol. Phenylacetaldehyde:NAD+ oxidoreductase (EC 1.2.1.5), encoded by NZ_CP042582_1_1089414_1090832 or NZ_CP042582_1_1453687_1452206 or NZ_CP042582_1_1532107_1530818 or NZ_CP042582_1_1991479_1992948 or NZ_CP042582_1_2425901_2427379 or NZ_CP042582_1_2951513_2950020 or NZ_CP042582_1_2965782_2967065 or NZ_CP042582_1_3060313_3058838 or NZ_CP042582_1_3361473_3360076 or NZ_CP042582_1_4032050_4030602 or NZ_CP042582_1_4076537_4075089 or NZ_CP042582_1_5062143_5063585 or NZ_CP042582_1_5118414_5119880 or NZ_CP042582_1_5321976_5320555 or NZ_CP042582_1_5355824_5357293 or NZ_CP042582_1_714581_713151 or NZ_CP042582_1_716219_714801 or NZ_CP042582_1_722173_720722 or NZ_CP042582_1_957101_958552.

styrene degradation
- H2O + NAD + alpha-Tolualdehyde ⇌ H+ + NADH + PACT in the cytosol. Phenylacetaldehyde:NAD+ oxidoreductase (EC 1.2.1.5), encoded by NZ_CP042582_1_1089414_1090832 or NZ_CP042582_1_1453687_1452206 or NZ_CP042582_1_1532107_1530818 or NZ_CP042582_1_1991479_1992948 or NZ_CP042582_1_2425901_2427379 or NZ_CP042582_1_2951513_2950020 or NZ_CP042582_1_2965782_2967065 or NZ_CP042582_1_3060313_3058838 or NZ_CP042582_1_3361473_3360076 or NZ_CP042582_1_4032050_4030602 or NZ_CP042582_1_4076537_4075089 or NZ_CP042582_1_5062143_5063585 or NZ_CP042582_1_5118414_5119880 or NZ_CP042582_1_5321976_5320555 or NZ_CP042582_1_5355824_5357293 or NZ_CP042582_1_714581_713151 or NZ_CP042582_1_716219_714801 or NZ_CP042582_1_722173_720722 or NZ_CP042582_1_957101_958552.

phenylethanol degradation
- H2O + NAD + alpha-Tolualdehyde ⇌ H+ + NADH + PACT in the cytosol. Phenylacetaldehyde:NAD+ oxidoreductase (EC 1.2.1.5), encoded by NZ_CP042582_1_1089414_1090832 or NZ_CP042582_1_1453687_1452206 or NZ_CP042582_1_1532107_1530818 or NZ_CP042582_1_1991479_1992948 or NZ_CP042582_1_2425901_2427379 or NZ_CP042582_1_2951513_2950020 or NZ_CP042582_1_2965782_2967065 or NZ_CP042582_1_3060313_3058838 or NZ_CP042582_1_3361473_3360076 or NZ_CP042582_1_4032050_4030602 or NZ_CP042582_1_4076537_4075089 or NZ_CP042582_1_5062143_5063585 or NZ_CP042582_1_5118414_5119880 or NZ_CP042582_1_5321976_5320555 or NZ_CP042582_1_5355824_5357293 or NZ_CP042582_1_714581_713151 or NZ_CP042582_1_716219_714801 or NZ_CP042582_1_722173_720722 or NZ_CP042582_1_957101_958552.

phenylacetate degradation II (anaerobic)
- ATP + CoA + PACT → PPi + 2 H+ + AMP + Phenylacetyl-CoA in the cytosol. Phenylacetate:CoA ligase (EC 6.2.1.30, 6.2.1.21), no gene assigned.

glycine betaine biosynthesis III (plants)
- H2O + Betaine aldehyde + NAD → 2 H+ + NADH + BET in the cytosol. p-cumic alcohol:NAD+ oxidoreductase (EC 1.2.1.8), encoded by NZ_CP042582_1_1089414_1090823 or NZ_CP042582_1_1413694_1412096 or NZ_CP042582_1_1453657_1452206 or NZ_CP042582_1_1775214_1776785 or NZ_CP042582_1_1793928_1795355 or NZ_CP042582_1_1814470_1816086 or NZ_CP042582_1_1991479_1992948 or NZ_CP042582_1_2165644_2167269 or NZ_CP042582_1_2425901_2427379 or NZ_CP042582_1_2951453_2950017 or NZ_CP042582_1_2959219_2960829 or NZ_CP042582_1_2965635_2967062 or NZ_CP042582_1_3060313_3058838 or NZ_CP042582_1_3068223_3069833 or NZ_CP042582_1_3361467_3360052 or NZ_CP042582_1_3796769_3798379 or NZ_CP042582_1_4032008_4030599 or NZ_CP042582_1_4076537_4075089 or NZ_CP042582_1_4292156_4290645 or NZ_CP042582_1_4611159_4609540 or NZ_CP042582_1_4783377_4784972 or NZ_CP042582_1_5062143_5063585 or NZ_CP042582_1_5103618_5102005 or NZ_CP042582_1_5118414_5119880 or NZ_CP042582_1_5119920_5121512 or NZ_CP042582_1_5321901_5320552 or NZ_CP042582_1_5355824_5357293 or NZ_CP042582_1_5752021_5750396 or NZ_CP042582_1_5757628_5759265 or NZ_CP042582_1_714560_713142 or NZ_CP042582_1_716219_714801 or NZ_CP042582_1_722158_720719 or NZ_CP042582_1_869688_871274 or NZ_CP042582_1_957143_958567.
- H2O + Betaine aldehyde + NADP ⇌ 2 H+ + NADPH + BET in the cytosol. p-Cumic alcohol:NADP+ oxidoreductase (EC 1.2.1.8), encoded by NZ_CP042582_1_1089414_1090823 or NZ_CP042582_1_1413694_1412096 or NZ_CP042582_1_1453657_1452206 or NZ_CP042582_1_1775214_1776785 or NZ_CP042582_1_1793928_1795355 or NZ_CP042582_1_1814470_1816086 or NZ_CP042582_1_1991479_1992948 or NZ_CP042582_1_2165644_2167269 or NZ_CP042582_1_2425901_2427379 or NZ_CP042582_1_2951453_2950017 or NZ_CP042582_1_2959219_2960829 or NZ_CP042582_1_2965635_2967062 or NZ_CP042582_1_3060313_3058838 or NZ_CP042582_1_3068223_3069833 or NZ_CP042582_1_3361467_3360052 or NZ_CP042582_1_3796769_3798379 or NZ_CP042582_1_4032008_4030599 or NZ_CP042582_1_4076537_4075089 or NZ_CP042582_1_4292156_4290645 or NZ_CP042582_1_4611159_4609540 or NZ_CP042582_1_4783377_4784972 or NZ_CP042582_1_5062143_5063585 or NZ_CP042582_1_5103618_5102005 or NZ_CP042582_1_5118414_5119880 or NZ_CP042582_1_5119920_5121512 or NZ_CP042582_1_5321901_5320552 or NZ_CP042582_1_5355824_5357293 or NZ_CP042582_1_5752021_5750396 or NZ_CP042582_1_5757628_5759265 or NZ_CP042582_1_714560_713142 or NZ_CP042582_1_716219_714801 or NZ_CP042582_1_722158_720719 or NZ_CP042582_1_869688_871274 or NZ_CP042582_1_957143_958567.